L-serine biosynthesis in Actinophytocola xinjiangensis

Class: Amino-acid biosynthesis. Proteins placed by automatic annotation (unreviewed entries).

Sub-pathway: L-serine from 3-phospho-D-glycerate
Step 1 of 3: phosphoglycerate dehydrogenase (EC 1.1.1.95); 2-oxoglutarate reductase (EC 1.1.1.399). Genes: BLA60_22345 (A0A7Z0WJG8)
  (2R)-3-phosphoglycerate + NAD(+) = 3-phosphooxypyruvate + NADH + H(+) [RHEA:12641]
  (R)-2-hydroxyglutarate + NAD(+) = 2-oxoglutarate + NADH + H(+) [RHEA:49612]
Step 2 of 3: phosphoserine transaminase (EC 2.6.1.52). Genes: serC (BLA60_19230, A0A7Z1AXK0)
  O-phospho-L-serine + 2-oxoglutarate = 3-phosphooxypyruvate + L-glutamate [RHEA:14329]
  4-(phosphooxy)-L-threonine + 2-oxoglutarate = (R)-3-hydroxy-2-oxo-4-phosphooxybutanoate + L-glutamate [RHEA:16573]
Step 3 of 3: phosphoserine phosphatase (EC 3.1.3.3). Genes: BLA60_10995 (A0A7Z1AZ34)
  O-phospho-D-serine + H2O = D-serine + phosphate [RHEA:24873]
  O-phospho-L-serine + H2O = L-serine + phosphate [RHEA:21208]
